Heme O biosynthesis in Cryobacterium luteum

Class: Porphyrin-containing compound metabolism. Proteins placed by automatic annotation (unreviewed entries).

Sub-pathway: heme O from protoheme
Step 1 of 1: heme o synthase (EC 2.5.1.141). Genes: ctaB (E3O10_05825, A0A1H8D2S6)
  heme b + (2E,6E)-farnesyl diphosphate + H2O = Fe(II)-heme o + diphosphate [RHEA:28070]
